beta-Lactam resistance - Luteolibacter ambystomatis
KEGG pathway lamb01501
Organism: Luteolibacter ambystomatis (Prokaryotes > Bacteria > Verrucomicrobiota > Luteolibacter)
The steps and any description are KEGG's general ones. This genome's genes are matched to them by orthology.
Class: Human Diseases > Drug resistance: antimicrobial

Interactions and regulation (reference wiring, genes placed by orthology):
- KBB96_12030 [oxa] inhibits beta-Lactam antibiotics.
- beta-Lactam antibiotics inhibits KBB96_07380 [mrcA], KBB96_05580 [mrdA]/KBB96_05670 [mrdA], KBB96_13065 [ftsI] and the complex of KBB96_07205 [acrB]/KBB96_13910 [acrB]/KBB96_18690 [acrB] + KBB96_07210 [acrA]/KBB96_13905 [acrA]/KBB96_18695 [acrA] + KBB96_07180 [oprM]/KBB96_07200 [oprM]/KBB96_16115 [oprM].
- beta-Lactam antibiotics indirectly activates KBB96_12450 [oppA] group (KBB96_12450 [oppA], KBB96_12455 [oppB], KBB96_12460 [oppC], KBB96_03045 [oppD], KBB96_06020 [oppF]).
- beta-Lactam antibiotics activates KBB96_04255 [blaR1].
- KBB96_04255 [blaR1] inhibits KBB96_04250 [blaI]/KBB96_11265 [blaI].
- KBB96_12450 [oppA] group indirectly activates nagZ.
- nagZ indirectly inhibits KBB96_04250 [blaI]/KBB96_11265 [blaI].

Genes:
- nagZ (KBB96_20845): beta-N-acetylhexosaminidase [K01207; EC 3.2.1.52]
- KBB96_12450: peptide ABC transporter substrate-binding protein [K15580]
- KBB96_12455: ABC transporter permease [K15581]
- KBB96_12460: ABC transporter permease [K15582]
- KBB96_03045: ABC transporter ATP-binding protein [K15583]
- KBB96_06020: ABC transporter ATP-binding protein [K10823]
- KBB96_04255: hypothetical protein [K02172]
- KBB96_04250: BlaI/MecI/CopY family transcriptional regulator [K02171]
- KBB96_11265: BlaI/MecI/CopY family transcriptional regulator [K02171]
- KBB96_07210: efflux RND transporter periplasmic adaptor subunit [K03585]
- KBB96_13905: efflux RND transporter periplasmic adaptor subunit [K03585]
- KBB96_18695: efflux RND transporter periplasmic adaptor subunit [K03585]
- KBB96_07205: efflux RND transporter permease subunit [K18138]
- KBB96_13910: efflux RND transporter permease subunit [K18138]
- KBB96_18690: efflux RND transporter permease subunit [K18138]
- KBB96_07180: efflux transporter outer membrane subunit [K18139]
- KBB96_07200: efflux transporter outer membrane subunit [K18139]
- KBB96_16115: efflux transporter outer membrane subunit [K18139]
- KBB96_07380: transglycosylase domain-containing protein [K05366; EC 2.4.99.28, 3.4.16.4]
- KBB96_05580: hypothetical protein [K05515; EC 3.4.16.4]
- KBB96_05670: hypothetical protein [K05515; EC 3.4.16.4]
- KBB96_13065: penicillin-binding protein 2 [K03587; EC 3.4.16.4]
- KBB96_12030: class D beta-lactamase [K17838; EC 3.5.2.6]
